# RNA processing > organelle machinery > RNA modification > C-to-U RNA editing > PPR-type RNA editing factor activities > RNA editing factor (OTP90)

Organism: Oryza sativa ssp. japonica
Source: MapMan bin assignment (PLAZA 5.0)

Genes assigned to this bin (1):
- LOC107277417 (pentatricopeptide repeat-containing protein At1g25360)

Identifier: 16.11.3.3.4.57
Parent bin: RNA processing > organelle machinery > RNA modification > C-to-U RNA editing > PPR-type RNA editing factor activities
